# Thiamine metabolism - Hoyosella subflava
KEGG pathway asd00730
Organism: Hoyosella subflava (Prokaryotes > Bacteria > Actinomycetota > Hoyosella)
The steps and any description are KEGG's general ones. This genome's genes are matched to them by orthology.
Class: Metabolism > Metabolism of cofactors and vitamins

Thiamine biosynthesis, prokaryotes, AIR (+ DXP/glycine) => TMP/TPP (module M00895, partly present):
1. Sulfur-carrier protein => Adenylyl-[sulfur-carrier protein]. Reaction R07459. No gene is listed for this step.
2. Adenylyl-[sulfur-carrier protein] => Thiocarboxy-[sulfur-carrier protein]. Reaction R07461. No gene is listed for this step.
3. New starting compound: Glycine => Iminoglycine. Glycine + Oxygen <=> Iminoglycine + Hydrogen peroxide (R07463, EC 1.4.3.19). Catalysed by glycine oxidase: thiO (AS9A_0537).
4. 1-Deoxy-D-xylulose 5-phosphate + Iminoglycine + Thiocarboxy-[sulfur-carrier protein] => 2-[(2R,5Z)-2-Carboxy-4-methylthiazol-5(2H)-ylidene]ethyl phosphate. 1-Deoxy-D-xylulose 5-phosphate + Iminoglycine + Thiocarboxy-[sulfur-carrier protein] <=> 2-[(2R,5Z)-2-Carboxy-4-methylthiazol-5(2H)-ylidene]ethyl phosphate + Sulfur-carrier protein + 2 H2O (R10247, EC 2.8.1.10). Catalysed by thiazole synthase: thiG (AS9A_0539).
5. 2-[(2R,5Z)-2-Carboxy-4-methylthiazol-5(2H)-ylidene]ethyl phosphate => 2-(2-Carboxy-4-methylthiazol-5-yl)ethyl phosphate. Reaction R09977. No gene is listed for this step.
6. New starting compound: Aminoimidazole ribotide => 4-Amino-2-methyl-5-(phosphooxymethyl)pyrimidine. Aminoimidazole ribotide + S-Adenosyl-L-methionine <=> 4-Amino-2-methyl-5-(phosphooxymethyl)pyrimidine + 5'-Deoxyadenosine + L-Methionine + Formate + CO (R03472, EC 4.1.99.17). Catalysed by phosphomethylpyrimidine synthase: AS9A_0548.
7. 4-Amino-2-methyl-5-(phosphooxymethyl)pyrimidine => 4-Amino-5-hydroxymethyl-2-methylpyrimidine diphosphate. ATP + 4-Amino-2-methyl-5-(phosphooxymethyl)pyrimidine <=> ADP + 4-Amino-5-hydroxymethyl-2-methylpyrimidine diphosphate (R04509, EC 2.7.4.7). Catalysed by hydroxymethylpyrimidine/phosphomethylpyrimidine kinase: AS9A_0547.
8. 4-Amino-5-hydroxymethyl-2-methylpyrimidine diphosphate + 2-(2-Carboxy-4-methylthiazol-5-yl)ethyl phosphate => Thiamin monophosphate. 4-Amino-5-hydroxymethyl-2-methylpyrimidine diphosphate + 2-(2-Carboxy-4-methylthiazol-5-yl)ethyl phosphate <=> Thiamin monophosphate + Diphosphate + CO2 (R10712, EC 2.5.1.3). Catalysed by thiamine-phosphate pyrophosphorylase: thiE (AS9A_0536).
9. Thiamin monophosphate => Thiamin diphosphate. ATP + Thiamin monophosphate <=> ADP + Thiamin diphosphate (R00617, EC 2.7.4.16). Catalysed by thiamine-monophosphate kinase: thiL (AS9A_3176).

Thiamine salvage pathway, HMP/HET => TMP (module M00899, partly present):
1. 5-(2-Hydroxyethyl)-4-methylthiazole => 4-Methyl-5-(2-phosphooxyethyl)thiazole. Reaction R04448. No gene is listed for this step.
2. New starting compound: 4-Amino-5-hydroxymethyl-2-methylpyrimidine => 4-Amino-2-methyl-5-(phosphooxymethyl)pyrimidine. ATP + 4-Amino-5-hydroxymethyl-2-methylpyrimidine <=> ADP + 4-Amino-2-methyl-5-(phosphooxymethyl)pyrimidine (R03471, EC 2.7.1.49). Catalysed by hydroxymethylpyrimidine/phosphomethylpyrimidine kinase: AS9A_0547.
3. 4-Amino-2-methyl-5-(phosphooxymethyl)pyrimidine => 4-Amino-5-hydroxymethyl-2-methylpyrimidine diphosphate. Reaction R04509 (AS9A_0547), as in step 7 of module M00895.
4. 4-Amino-5-hydroxymethyl-2-methylpyrimidine diphosphate + 4-Methyl-5-(2-phosphooxyethyl)thiazole => Thiamin monophosphate. 4-Amino-5-hydroxymethyl-2-methylpyrimidine diphosphate + 4-Methyl-5-(2-phosphooxyethyl)thiazole <=> Diphosphate + Thiamin monophosphate (R03223, EC 2.5.1.3). Catalysed by thiamine-phosphate pyrophosphorylase: thiE.

Further reactions:
  Thiamin monophosphate => Thiamine. Thiamin monophosphate + H2O <=> Thiamine + Orthophosphate (R02135, EC 3.1.3.100). Catalysed by ribosome biogenesis GTPase / thiamine phosphate phosphatase: AS9A_0820, AS9A_3781.
  Thiamin diphosphate => Thiamin monophosphate. Thiamin diphosphate + H2O <=> Thiamin monophosphate + Orthophosphate (R00615, EC 3.6.1.-). Catalysed by ribosome biogenesis GTPase / thiamine phosphate phosphatase: AS9A_0820, AS9A_3781.
  Thiamin diphosphate => Thiamin triphosphate. Thiamin diphosphate + ADP <=> Thiamin triphosphate + AMP (R11319, EC 2.7.4.3). Catalysed by adenylate kinase: AS9A_0492.
  Thiamine => 4-Amino-5-hydroxymethyl-2-methylpyrimidine + 5-(2-Hydroxyethyl)-4-methylthiazole. Thiamine + H2O <=> 4-Amino-5-hydroxymethyl-2-methylpyrimidine + 5-(2-Hydroxyethyl)-4-methylthiazole + H+ (R02133, EC 3.5.99.2). Catalysed by thiaminase (transcriptional activator TenA): AS9A_2937.
  4-Amino-5-aminomethyl-2-methylpyrimidine => 4-Amino-5-hydroxymethyl-2-methylpyrimidine. 4-Amino-5-aminomethyl-2-methylpyrimidine + H2O <=> 4-Amino-5-hydroxymethyl-2-methylpyrimidine + Ammonia (R09993, EC 3.5.99.2). Catalysed by thiaminase (transcriptional activator TenA): AS9A_2937.
  D-Glyceraldehyde 3-phosphate + Pyruvate => 1-Deoxy-D-xylulose 5-phosphate. Pyruvate + D-Glyceraldehyde 3-phosphate <=> 1-Deoxy-D-xylulose 5-phosphate + CO2 (R05636, EC 2.2.1.7). Catalysed by 1-deoxy-D-xylulose-5-phosphate synthase: AS9A_1775.
  [Enzyme]-cysteine + L-Cysteine => [Enzyme]-S-sulfanylcysteine. [Enzyme]-cysteine + L-Cysteine <=> [Enzyme]-S-sulfanylcysteine + L-Alanine (R07460, EC 2.8.1.7). Catalysed by cysteine desulfurase: AS9A_2833, AS9A_3217.

Compounds on the reference map, across all species:
NAD+; Pyridoxal phosphate; Pyruvate; Glycine; Thiamin diphosphate; L-Tyrosine; L-Cysteine; D-Glyceraldehyde 3-phosphate; Thiamine; Thiamin monophosphate; 4-Amino-5-hydroxymethyl-2-methylpyrimidine; Thiamine acetic acid; Thiamin triphosphate; Aminoimidazole ribotide; 5-(2-Hydroxyethyl)-4-methylthiazole; 4-Methyl-5-(2-phosphooxyethyl)thiazole; 4-Amino-2-methyl-5-(phosphooxymethyl)pyrimidine; 4-Amino-5-hydroxymethyl-2-methylpyrimidine diphosphate; Thiamine aldehyde; 1-Deoxy-D-xylulose 5-phosphate; Iminoglycine; Sulfur-carrier protein; [Enzyme]-cysteine; [Enzyme]-S-sulfanylcysteine; Adenylyl-[sulfur-carrier protein]; Thiocarboxy-[sulfur-carrier protein]; N-Formyl-4-amino-5-aminomethyl-2-methylpyrimidine; 2-[(2R,5Z)-2-Carboxy-4-methylthiazol-5(2H)-ylidene]ethyl phosphate; 2-(2-Carboxy-4-methylthiazol-5-yl)ethyl phosphate; 4-Amino-5-aminomethyl-2-methylpyrimidine; ADP-5-ethyl-4-methylthiazole-2-carboxylate

Related pathways:
  Glycolysis / Gluconeogenesis; Purine metabolism; Glycine, serine and threonine metabolism; Cysteine and methionine metabolism; Phenylalanine, tyrosine and tryptophan biosynthesis; Vitamin B6 metabolism
